A KEGG organism pathway
Organism: Hippea maritima (Prokaryotes > Bacteria > Campylobacterota > Hippea)
The steps and any description are KEGG's general ones. This genome's genes are matched to them by orthology.

Genes:
  Hipma_1560: Anthranilate synthase [K01657; EC 4.1.3.27]
  Hipma_1625: Extracellular ligand-binding receptor [K01999]
  Hipma_0049: Extracellular ligand-binding receptor [K01999]
  Hipma_0130: Extracellular ligand-binding receptor [K01999]
  Hipma_1195: Extracellular ligand-binding receptor [K01999]
  Hipma_0820: Extracellular ligand-binding receptor [K01999]
  Hipma_1622: ABC-type transporter, integral membrane subunit [K01997]
  Hipma_0048: ABC-type transporter, integral membrane subunit [K01997]
  Hipma_0129: ABC-type transporter, integral membrane subunit [K01997]
  Hipma_1010: ABC-type transporter, integral membrane subunit [K01997]
  Hipma_0047: ABC-type transporter, integral membrane subunit [K01998]
  Hipma_0128: ABC-type transporter, integral membrane subunit [K01998]
  Hipma_1009: ABC-type transporter, integral membrane subunit [K01998]
  Hipma_1621: ABC-type transporter, integral membrane subunit [K01998]
  Hipma_1620: Monosaccharide-transporting ATPase [K01995]
  Hipma_0046: Monosaccharide-transporting ATPase [K01995]
  Hipma_0127: Phosphonate-transporting ATPase [K01995]
  Hipma_1008: Monosaccharide-transporting ATPase [K01995]
  Hipma_0045: Polyamine-transporting ATPase [K01996]
  Hipma_0126: Phosphonate-transporting ATPase [K01996]
  Hipma_1438: riboflavin biosynthesis protein RibD [K11752; EC 3.5.4.26, 1.1.1.193]
  Hipma_0161: ABC-type transporter, periplasmic subunit [K02035]
  Hipma_1259: ABC-type transporter, periplasmic subunit [K02035]
  Hipma_1206: ABC-type transporter, integral membrane subunit [K02033]
  Hipma_1260: ABC-type transporter, integral membrane subunit [K02033]
  Hipma_0345: ABC-type transporter, integral membrane subunit [K02034]
  Hipma_1261: ABC-type transporter, integral membrane subunit [K02034]
  Hipma_1262: oligopeptide/dipeptide ABC transporter, ATPase subunit [K02031]
  Hipma_0760: oligopeptide/dipeptide ABC transporter, ATPase subunit [K02031]
  Hipma_0090: Membrane protein oxaA [K03217]
  Hipma_1390: preprotein translocase, SecE subunit [K03073]
  Hipma_0160: preprotein translocase, SecG subunit [K03075]
  Hipma_1357: preprotein translocase, SecY subunit [K03076]
  Hipma_0772: preprotein translocase, YajC subunit [K03210]
  Hipma_0536: Protein translocase subunit secA [K03070; EC 7.4.2.8]
  Hipma_0807: signal recognition particle-docking protein FtsY [K03110]
  Hipma_1455: signal recognition particle protein [K03106; EC 3.6.5.4]

Name of this pathway: Quorum sensing - Hippea maritima
KEGG pathway hmr02024
Class: Cellular Processes > Cellular community - prokaryotes
